Organism: Plasmodium falciparum

Inferred computationally, by protein orthology, from the curated human pathway; names of forms and residue numbers follow that pathway's proteins.

Steps (the source gives no order):

Reaction 1: trans-Golgi Network Coat Activation
Arf1-GDP [cytosol] + GTP [cytosol] → GDP [cytosol] + Arf1-GTP [Golgi membrane]
Catalyst: GBF1 (PF3D7_1442900)(1-1859) [Golgi membrane], guanyl-nucleotide exchange factor activity
Where:
  Arf1-GDP = complex of Homologues of ARF1, GDP
  Homologues of ARF1 = any of ARF1(2-181), ARF1 (PF3D7_1316200)
  Arf1-GTP = complex of Homologues of ARF1, GTP
Evidence (PubMed): 8810314, 9614177

Reaction 2: Vamp7 associated Lysosome to Plasma membrane transport
Homologues of STX4 [plasma membrane] + Homologues of VAMP7 [lysosomal membrane] + SNAP23 (PF3D7_1320500) [plasma membrane] → Homologues of VAMP7 [plasma membrane] + Homologues of STX4 [plasma membrane] + SNAP23 (PF3D7_1320500) [plasma membrane]
Catalyst: Vamp7:SNAP23:Syn4 Plasma membrane vesicle docking and fusion complex [plasma membrane], SNARE binding
Where:
  Homologues of STX4 = any of STX4 (PF3D7_0210700), STX4 (PF3D7_0530100), STX4 (PF3D7_1104100)
  Homologues of VAMP7 = any of A0A143ZWB4, VAMP7 (PF3D7_1303200.1)
  Vamp7:SNAP23:Syn4 Plasma membrane vesicle docking and fusion complex = complex of Homologues of STX4, Homologues of VAMP7, SNAP23 (PF3D7_1320500)
Evidence (PubMed): 14993220, 11101518

Participating genes (sub-pathways included) (13): A0A143ZWB4, ARF1, PF3D7_0210700, PF3D7_0423100, PF3D7_0530100, PF3D7_0730200, PF3D7_0904100, PF3D7_1104100, PF3D7_1119500, PF3D7_1303200.1, PF3D7_1316200, PF3D7_1320500, PF3D7_1442900

These steps make up the pathway: trans-Golgi Network Vesicle Budding
Reactome R-PFA-199992; GO: post-Golgi vesicle-mediated transport (GO:0006892)

Part of: Membrane Trafficking
Sub-pathways:
- Lysosome Vesicle Biogenesis

Evidence (PubMed): 11252894